3-deoxy-D-manno-octulosonate biosynthesis in Hydrogenophaga intermedia

Class: Carbohydrate biosynthesis. Proteins placed by automatic annotation (unreviewed entries).

Sub-pathway: 3-deoxy-D-manno-octulosonate from D-ribulose 5-phosphate
Step 2 of 3: 3-deoxy-8-phosphooctulonate synthase (EC 2.5.1.55). Genes: kdsA (BN948_01683, A0A1L1PEM4)
  D-arabinose 5-phosphate + phosphoenolpyruvate + H2O = 3-deoxy-alpha-D-manno-2-octulosonate-8-phosphate + phosphate [RHEA:14053]
